2-deoxy-D-ribose 1-phosphate degradation in Danionella cerebrum

Class: Carbohydrate degradation. Proteins placed by automatic annotation (unreviewed entries).

Sub-pathway: D-glyceraldehyde 3-phosphate and acetaldehyde from 2-deoxy-alpha-D-ribose 1-phosphate
Step 2 of 2: deoxyribose-phosphate aldolase (EC 4.1.2.4). Genes: DNTS_023471 (A0A553MWE8)
  2-deoxy-D-ribose 5-phosphate = D-glyceraldehyde 3-phosphate + acetaldehyde [RHEA:12821]
